# Phosphonate and phosphinate metabolism - Dipodomys merriami (Merriam's kangaroo rat)
KEGG pathway dmer00440
Organism: Dipodomys merriami (Merriam's kangaroo rat) (Eukaryotes > Animals > Mammals > Rodents)
Projected from a reference pathway through KEGG orthologs, so not all of it need apply to this organism.
Only part of this genome's gene assignments is listed here.
Class: Metabolism > Metabolism of other amino acids

[Reactions]
* 2-Aminoethylphosphonate => CMP-2-aminoethylphosphonate. CTP + 2-Aminoethylphosphonate <=> Diphosphate + CMP-2-aminoethylphosphonate (R04247, EC 2.7.7.14). Catalysed by ethanolamine-phosphate cytidylyltransferase: Pcyt2 (138833261).
* CMP-2-aminoethylphosphonate => Diacylglyceryl-2-aminoethylphosphonate. CMP-2-aminoethylphosphonate + 1,2-Diacyl-sn-glycerol <=> CMP + Diacylglyceryl-2-aminoethylphosphonate (R04920, EC 2.7.8.1). Catalysed by ethanolaminephosphotransferase: Selenoi (138829107); choline/ethanolamine phosphotransferase: Cept1 (138816496).
* N-Trimethyl-2-aminoethylphosphonate => CMP-N-trimethyl-2-aminoethylphosphonate. CTP + N-Trimethyl-2-aminoethylphosphonate <=> Diphosphate + CMP-N-trimethyl-2-aminoethylphosphonate (R02590, EC 2.7.7.15). Catalysed by choline-phosphate cytidylyltransferase: Pcyt1a (138832263), Pcyt1b (138840426).
* CMP-N-trimethyl-2-aminoethylphosphonate => Diacylglyceryl-N-trimethyl-2-aminoethylphosphonate. CMP-N-trimethyl-2-aminoethylphosphonate + 1,2-Diacyl-sn-glycerol <=> CMP + Diacylglyceryl-N-trimethyl-2-aminoethylphosphonate (R04922, EC 2.7.8.2). Catalysed by diacylglycerol cholinephosphotransferase: Chpt1 (138805961); choline/ethanolamine phosphotransferase: Cept1.
